Tartrate degradation in Aureimonas flava

Class: Carbohydrate acid metabolism. Proteins placed by automatic annotation (unreviewed entries).

Sub-pathway: 2-hydroxy-3-oxosuccinate from L-tartrate
Step 1 of 1: tartrate dehydrogenase (EC 1.1.1.93); tartrate decarboxylase (EC 4.1.1.73); D-malate dehydrogenase (decarboxylating) (EC 1.1.1.83). Genes: D3218_04460 (A0A3A1WVB1)
  (2R,3S)-tartrate + NAD(+) = 2-hydroxy-3-oxosuccinate + NADH + H(+) [RHEA:16457]
  (2R,3R)-tartrate + NAD(+) = 2-hydroxy-3-oxosuccinate + NADH + H(+) [RHEA:15209]
  (2R,3R)-tartrate + H(+) = (R)-glycerate + CO2 [RHEA:13317]
  tartrate + NAD(+) = 2-hydroxy-3-oxosuccinate + NADH + H(+) [RHEA:18853]
  (R)-malate + NAD(+) = pyruvate + CO2 + NADH [RHEA:18365]
